Gut microbiome atlas model msp_1948: Biotin metabolism
Organism: Faecalicatena orotica (metagenomic species pangenome msp_1948)
3 reactions.
The model file names no subsystems; reactions are grouped by the subsystem or pathway that their identifiers have in BiGG, VMH, KEGG or MetaCyc, so a group may be only a fragment of its pathway.

- PPi + Biotinyl-5-AMP -> ATP + H+ + BIOT in the cytosol. Biotin:CoA ligase (AMP-forming) (EC 6.2.1.11, 6.3.4.9, 6.3.4.10, 6.3.4.11, 6.3.4.15), no gene assigned.
- 7-8-Diaminononanoate + S-Adenosyl-4-methylthio-2-oxobutanoate -> S-Adenosyl-L-methionine + 8-Amino-7-oxononanoate in the cytosol. S-Adenosyl-L-methionine:8-amino-7-oxononanoate aminotransferase (EC 2.6.1.62), no gene assigned.
- Biotinyl-5-AMP + Apo-[carboxylase] -> AMP + Holo-[carboxylase] in the cytosol. Biotinyl-5'-AMP:apo-[carboxylase] ligase (AMP-forming) (EC 6.3.4.9, 6.3.4.10, 6.3.4.11, 6.3.4.15), no gene assigned.